Pathway: Taurine and hypotaurine metabolism - Paracoccus marcusii
KEGG pathway pmau00430
Organism: Paracoccus marcusii (Prokaryotes > Bacteria > Alphaproteobacteria > Paracoccus)
Genes are placed on KEGG's reference pathway by orthology. The organism may not use every step.
Class: Metabolism > Metabolism of other amino acids

[Reactions]
Taurine => 5-L-Glutamyl-taurine. (5-L-Glutamyl)-peptide + Taurine <=> Peptide + 5-L-Glutamyl-taurine (R01687, EC 2.3.2.2). Catalysed by gamma-glutamyltranspeptidase / glutathione hydrolase: ywrD (CP157_01069), acyI (CP157_01983), ggt_1 (CP157_02098), ggt_2 (CP157_03511).
L-Alanine <=> Pyruvate. L-Alanine + NAD+ + H2O <=> Pyruvate + Ammonia + NADH + H+ (R00396, EC 1.4.1.1). Catalysed by alanine dehydrogenase: ald_1 (CP157_02853).
